# Arginine biosynthesis - Ligilactobacillus murinus
KEGG pathway lmur00220
Organism: Ligilactobacillus murinus (Prokaryotes > Bacteria > Bacilli > Ligilactobacillus)
Derived from the reference map by orthology, which does not show that the pathway is active here.
Only part of this genome's gene assignments is listed here.
Class: Metabolism > Amino acid metabolism

## Ornithine-ammonia cycle (module M00978, partly present)
Step 1: Ammonia => L-Glutamine. ATP + L-Glutamate + Ammonia <=> ADP + Orthophosphate + L-Glutamine (R00253, EC 6.3.1.2). Catalysed by glutamine synthetase: glnA (CPS94_04300).
Step 2: L-Glutamine => Carbamoyl phosphate. 2 ATP + L-Glutamine + HCO3- + H2O <=> 2 ADP + Orthophosphate + L-Glutamate + Carbamoyl phosphate (R00575, EC 6.3.5.5). Catalysed by carbamoyl-phosphate synthase large subunit: CPS94_03560; carbamoyl-phosphate synthase small subunit: CPS94_03565.
Step 3: Carbamoyl phosphate => L-Citrulline. Reaction R01398.
Step 4: L-Citrulline => N-(L-Arginino)succinate. ATP + L-Citrulline + L-Aspartate <=> AMP + Diphosphate + N-(L-Arginino)succinate (R01954, EC 6.3.4.5). Catalysed by argininosuccinate synthase: CPS94_00785.
Step 5: N-(L-Arginino)succinate => L-Arginine. N-(L-Arginino)succinate <=> Fumarate + L-Arginine (R01086, EC 4.3.2.1). Catalysed by argininosuccinate lyase: argH (CPS94_00780).
Step 6: L-Arginine => CO2 + Ammonia. Reaction R13308.

## Further reactions
  L-Glutamate <=> Ammonia. L-Glutamate + NADP+ + H2O <=> 2-Oxoglutarate + Ammonia + NADPH + H+ (R00248, EC 1.4.1.4). Catalysed by glutamate dehydrogenase (NADP+): CPS94_06545.
  L-Glutamine => Ammonia. L-Glutamine + H2O <=> L-Glutamate + Ammonia (R00256, EC 3.5.1.2, 6.3.5.5). Catalysed by carbamoyl-phosphate synthase large subunit: CPS94_03560; carbamoyl-phosphate synthase small subunit: CPS94_03565; phosphoribosylformylglycinamidine synthase subunit PurQ / glutaminase: CPS94_02115.
  Urea => Ammonia + HCO3-. Urea + 2 H2O <=> HCO3- + 2 Ammonia (R13420, EC 3.5.1.5). Catalysed by urease subunit alpha: ureC (CPS94_09910); urease subunit beta: CPS94_09905; urease subunit gamma: CPS94_09900.
